# Ether lipid metabolism - Streptomyces moderatus
KEGG pathway smod00565
Organism: Streptomyces moderatus (Prokaryotes > Bacteria > Actinomycetota > Streptomyces)
Derived from the reference map by orthology, which does not show that the pathway is active here.
Only part of this genome's gene assignments is listed here.
Class: Metabolism > Lipid metabolism

[Reactions]
* O-1-Alk-1-enyl-2-acyl-sn-glycero-3-phosphoethanolamine => 1-Alkenyl-2-acylglycerol. O-1-Alk-1-enyl-2-acyl-sn-glycero-3-phosphoethanolamine + H2O <=> 1-Alkenyl-2-acylglycerol + Ethanolamine phosphate (R07381, EC 3.1.4.3). Catalysed by phospholipase C: POD33_33200.
